L-histidine biosynthesis in Occultella aeris

Class: Amino-acid biosynthesis. Proteins placed by automatic annotation (unreviewed entries).

Sub-pathway: L-histidine from 5-phospho-alpha-D-ribose 1-diphosphate
Step 1 of 9: ATP phosphoribosyltransferase (EC 2.4.2.17). Genes: hisG (HALOF300_05296, A0A7M4DSZ4)
  1-(5-phospho-beta-D-ribosyl)-ATP + diphosphate = 5-phospho-alpha-D-ribose 1-diphosphate + ATP [RHEA:18473]
Step 2 of 9: phosphoribosyl-ATP diphosphatase (EC 3.6.1.31). Genes: hisE (HALOF300_05295, A0A7M4DSZ3)
  1-(5-phospho-beta-D-ribosyl)-ATP + H2O = 1-(5-phospho-beta-D-ribosyl)-5'-AMP + diphosphate + H(+) [RHEA:22828]
Step 3 of 9: phosphoribosyl-AMP cyclohydrolase (EC 3.5.4.19); phosphoribosyl-ATP diphosphatase (EC 3.6.1.31). Genes: hisI (HALOF300_04558, A0A7M4DQW7)
  1-(5-phospho-beta-D-ribosyl)-5'-AMP + H2O = 1-(5-phospho-beta-D-ribosyl)-5-[(5-phospho-beta-D-ribosylamino)methylideneamino]imidazole-4-carboxamide [RHEA:20049]
  1-(5-phospho-beta-D-ribosyl)-ATP + H2O = 1-(5-phospho-beta-D-ribosyl)-5'-AMP + diphosphate + H(+) [RHEA:22828]
Step 4 of 9: 1-(5-phosphoribosyl)-5-[(5-phosphoribosylamino)methylideneamino]imidazole-4-carboxamide isomerase (EC 5.3.1.16). Genes: priA_1 (HALOF300_04260, A0A7M4DQ23)
  1-(5-phospho-beta-D-ribosyl)-5-[(5-phospho-beta-D-ribosylamino)methylideneamino]imidazole-4-carboxamide = 5-[(5-phospho-1-deoxy-D-ribulos-1-ylimino)methylamino]-1-(5-phospho-beta-D-ribosyl)imidazole-4-carboxamide [RHEA:15469]
Step 5 of 9: imidazole glycerol-phosphate synthase (EC 4.3.2.10). Genes: hisF (HALOF300_04563, A0A7M4DQX2)
  5-[(5-phospho-1-deoxy-D-ribulos-1-ylimino)methylamino]-1-(5-phospho-beta-D-ribosyl)imidazole-4-carboxamide + L-glutamine = D-erythro-1-(imidazol-4-yl)glycerol 3-phosphate + 5-amino-1-(5-phospho-beta-D-ribosyl)imidazole-4-carboxamide + L-glutamate + H(+) [RHEA:24793]
Step 5 of 9: imidazole glycerol-phosphate synthase (EC 4.3.2.10); glutaminase (EC 3.5.1.2). Genes: hisH (HALOF300_04259, A0A7M4DQ22)
  5-[(5-phospho-1-deoxy-D-ribulos-1-ylimino)methylamino]-1-(5-phospho-beta-D-ribosyl)imidazole-4-carboxamide + L-glutamine = D-erythro-1-(imidazol-4-yl)glycerol 3-phosphate + 5-amino-1-(5-phospho-beta-D-ribosyl)imidazole-4-carboxamide + L-glutamate + H(+) [RHEA:24793]
  L-glutamine + H2O = L-glutamate + NH4(+) [RHEA:15889]
Step 6 of 9: imidazoleglycerol-phosphate dehydratase (EC 4.2.1.19). Genes: hisB (HALOF300_04257, A0A7M4DQ20)
  D-erythro-1-(imidazol-4-yl)glycerol 3-phosphate = 3-(imidazol-4-yl)-2-oxopropyl phosphate + H2O [RHEA:11040]
Step 7 of 9: histidinol-phosphate transaminase (EC 2.6.1.9). Genes: hisC (HALOF300_04256, A0A7M4DQ19)
  L-histidinol phosphate + 2-oxoglutarate = 3-(imidazol-4-yl)-2-oxopropyl phosphate + L-glutamate [RHEA:23744]
Step 8 of 9: histidinol-phosphatase (EC 3.1.3.15). Genes: hisN (HALOF300_02876, A0A7M4DL60)
  L-histidinol phosphate + H2O = L-histidinol + phosphate [RHEA:14465]
Step 9 of 9: histidinol dehydrogenase (EC 1.1.1.23). Genes: hisD (HALOF300_04248, A0A7M4DQ11)
  L-histidinol + 2 NAD(+) + H2O = L-histidine + 2 NADH + 3 H(+) [RHEA:20641]
